Thiamine metabolism in Desulfurococcus amylolyticus DSM 16532
Subsystem of KBase model GCF_000231015.2, a genome-scale metabolic model of Desulfurococcus amylolyticus DSM 16532. It holds 5 reactions and 3 genes.
The model file names no subsystems; reactions are grouped by the subsystem or pathway that their identifiers have in BiGG, VMH, KEGG or MetaCyc, so a group may be only a fragment of its pathway.

1. ATP:4-amino-5-hydroxymethyl-2-methylpyrimidine 5-phosphotransferase, EC 2.7.1.49
   ATP + Toxopyrimidine <=> ADP + H+ + 4-Amino-5-phosphomethyl-2-methylpyrimidine  (cytosol)
   Genes: DESFE_RS03950

2. ATP:4-amino-2-methyl-5-phosphomethylpyrimidine phosphotransferase, EC 2.7.4.7
   ATP + H+ + 4-Amino-5-phosphomethyl-2-methylpyrimidine <=> ADP + 4-Amino-2-methyl-5-diphosphomethylpyrimidine  (cytosol)
   Genes: DESFE_RS03950

3. 2-methyl-4-amino-5-hydroxymethylpyrimidine-diphosphate:4-methyl-5-(2-phosphoethyl)-thiazole 2-methyl-4-aminopyridine-5-methenyltransferase, EC 2.5.1.3
   4-Methyl-5--2-phosphoethyl-thiazole + 4-Amino-2-methyl-5-diphosphomethylpyrimidine <=> PPi + Thiamine phosphate  (cytosol)
   Genes: DESFE_RS03950 and DESFE_RS02075

4. ATP:thiamin-phosphate phosphotransferase, EC 2.7.4.16
   ATP + H+ + Thiamine phosphate <=> ADP + TPP  (cytosol)
   Genes: DESFE_RS02825

5. 1-Deoxy-D-xylulose-5-phosphate pyruvate-lyase (carboxylating), EC 2.2.1.7
   Pyruvate + H+ + Glyceraldehyde3-phosphate => CO2 + 1-deoxy-D-xylulose5-phosphate  (cytosol)